Pathway: Ubiquinone and other terpenoid-quinone biosynthesis - Phoenix dactylifera (date palm)
KEGG pathway pda00130
Organism: Phoenix dactylifera (date palm) (Eukaryotes > Plants > Monocots > Palm family)
The steps and any description are KEGG's general ones. This genome's genes are matched to them by orthology.
Class: Metabolism > Metabolism of cofactors and vitamins

Ubiquinone (UQ), also called coenzyme Q, and plastoquinone (PQ) are electron carriers in oxidative phosphorylation and photosynthesis, respectively. The quinoid nucleus of ubiquinone is derived from the shikimate pathway; 4-hydroxybenzoate is directly formed from chorismate in bacteria, while it can be formed from either chorismate or tyrosine in yeast. The following biosynthesis of terpenoid moiety involves reactions of prenylation, decarboxylation, and three hydroxylations alternating with three methylations. The order of these reactions are somewhat different between bacteria and yeast. Phylloquinone (vitamin K1), menaquinone (vitamin K2), and tocopherol (vitamin E) are fat-soluble vitamins. Phylloquinone is a compound present in all photosynthetic plants serving as a cofactor for photosystem I-mediated electron transport. Menaquinone is an obligatory component of the electron-transfer pathway in bacteria.

Tocopherol/tocotorienol biosynthesis, homogentisate + phytyl/geranylgeranyl-PP => tocopherol/tocotorienol (module M00112, complete in this genome):
Step 1: Phytyl diphosphate + Homogentisate => 2-Methyl-6-phytylquinol. Phytyl diphosphate + Homogentisate <=> 2-Methyl-6-phytylquinol + Diphosphate + CO2 (R07500, EC 2.5.1.115). Catalysed by homogentisate phytyltransferase / homogentisate geranylgeranyltransferase: 103707082, 103696389.
Step 2: 2-Methyl-6-phytylquinol => 2,3-Dimethyl-5-phytylquinol. 2-Methyl-6-phytylquinol + S-Adenosyl-L-methionine <=> 2,3-Dimethyl-5-phytylquinol + S-Adenosyl-L-homocysteine (R07501, EC 2.1.1.295). Catalysed by MPBQ/MSBQ methyltransferase: APG1 (103716169).
Step 3: 2,3-Dimethyl-5-phytylquinol <=> gamma-Tocopherol (R07502, EC 5.5.1.24). Catalysed by tocopherol cyclase: VTE1 (103702550).
Step 4: gamma-Tocopherol => alpha-Tocopherol. S-Adenosyl-L-methionine + gamma-Tocopherol <=> S-Adenosyl-L-homocysteine + alpha-Tocopherol (R07236, EC 2.1.1.95). Catalysed by tocopherol O-methyltransferase: G-TMT (103716652).
Step 5: From the product of step 1: 2-Methyl-6-phytylquinol <=> delta-Tocopherol (R07503, EC 5.5.1.24). Catalysed by tocopherol cyclase: VTE1.
Step 6: delta-Tocopherol => beta-Tocopherol. delta-Tocopherol + S-Adenosyl-L-methionine <=> beta-Tocopherol + S-Adenosyl-L-homocysteine (R07504, EC 2.1.1.95). Catalysed by tocopherol O-methyltransferase: G-TMT.
Step 7: From the substrate of step 1: Geranylgeranyl diphosphate + Homogentisate => 6-Geranylgeranyl-2-methylbenzene-1,4-diol. Geranylgeranyl diphosphate + Homogentisate <=> Diphosphate + 6-Geranylgeranyl-2-methylbenzene-1,4-diol + CO2 (R10708, EC 2.5.1.116). Catalysed by homogentisate phytyltransferase / homogentisate geranylgeranyltransferase: 103707082, 103696389.
Step 8: 6-Geranylgeranyl-2-methylbenzene-1,4-diol => 6-Geranylgeranyl-2,3-dimethylbenzene-1,4-diol. S-Adenosyl-L-methionine + 6-Geranylgeranyl-2-methylbenzene-1,4-diol <=> S-Adenosyl-L-homocysteine + 6-Geranylgeranyl-2,3-dimethylbenzene-1,4-diol (R10710, EC 2.1.1.295). Catalysed by MPBQ/MSBQ methyltransferase: APG1.
Step 9: 6-Geranylgeranyl-2,3-dimethylbenzene-1,4-diol => gamma-Tocotrienol. gamma-Tocotrienol <=> 6-Geranylgeranyl-2,3-dimethylbenzene-1,4-diol (R10624, EC 5.5.1.24). Catalysed by tocopherol cyclase: VTE1.
Step 10: gamma-Tocotrienol => alpha-Tocotrienol. S-Adenosyl-L-methionine + gamma-Tocotrienol <=> S-Adenosyl-L-homocysteine + alpha-Tocotrienol (R10491, EC 2.1.1.95). Catalysed by tocopherol O-methyltransferase: G-TMT.
Step 11: From the product of step 7: 6-Geranylgeranyl-2-methylbenzene-1,4-diol => delta-Tocotrienol. delta-Tocotrienol <=> 6-Geranylgeranyl-2-methylbenzene-1,4-diol (R10623, EC 5.5.1.24). Catalysed by tocopherol cyclase: VTE1.
Step 12: delta-Tocotrienol => beta-Tocotrienol. S-Adenosyl-L-methionine + delta-Tocotrienol <=> S-Adenosyl-L-homocysteine + beta-Tocotrienol (R10492, EC 2.1.1.95). Catalysed by tocopherol O-methyltransferase: G-TMT.

Phylloquinone biosynthesis, chorismate (+ phytyl-PP) => phylloquinol (module M00932, complete in this genome):
Step 1: Chorismate <=> Isochorismate (R01717, EC 5.4.4.2). Catalysed by menaquinone-specific isochorismate synthase: ICS2 (103723441); isochorismate synthase / 2-succinyl-5-enolpyruvyl-6-hydroxy-3-cyclohexene-1-carboxylate synthase / 2-succinyl-6-hydroxy-2,4-cyclohexadiene-1-carboxylate synthase / o-succinylbenzoate synthase: PHYLLO (103706601).
Step 2: Isochorismate => 2-Succinyl-5-enolpyruvyl-6-hydroxy-3-cyclohexene-1-carboxylate. Isochorismate + 2-Oxoglutarate <=> 2-Succinyl-5-enolpyruvyl-6-hydroxy-3-cyclohexene-1-carboxylate + CO2 (R08165, EC 2.2.1.9). Catalysed by isochorismate synthase / 2-succinyl-5-enolpyruvyl-6-hydroxy-3-cyclohexene-1-carboxylate synthase / 2-succinyl-6-hydroxy-2,4-cyclohexadiene-1-carboxylate synthase / o-succinylbenzoate synthase: PHYLLO.
Step 3: 2-Succinyl-5-enolpyruvyl-6-hydroxy-3-cyclohexene-1-carboxylate => (1R,6R)-6-Hydroxy-2-succinylcyclohexa-2,4-diene-1-carboxylate. 2-Succinyl-5-enolpyruvyl-6-hydroxy-3-cyclohexene-1-carboxylate <=> (1R,6R)-6-Hydroxy-2-succinylcyclohexa-2,4-diene-1-carboxylate + Pyruvate (R08166, EC 4.2.99.20). Catalysed by isochorismate synthase / 2-succinyl-5-enolpyruvyl-6-hydroxy-3-cyclohexene-1-carboxylate synthase / 2-succinyl-6-hydroxy-2,4-cyclohexadiene-1-carboxylate synthase / o-succinylbenzoate synthase: PHYLLO.
Step 4: (1R,6R)-6-Hydroxy-2-succinylcyclohexa-2,4-diene-1-carboxylate => 2-Succinylbenzoate. 2-Succinylbenzoate + H2O <=> (1R,6R)-6-Hydroxy-2-succinylcyclohexa-2,4-diene-1-carboxylate (R04031, EC 4.2.1.113). Catalysed by isochorismate synthase / 2-succinyl-5-enolpyruvyl-6-hydroxy-3-cyclohexene-1-carboxylate synthase / 2-succinyl-6-hydroxy-2,4-cyclohexadiene-1-carboxylate synthase / o-succinylbenzoate synthase: PHYLLO.
Step 5: 2-Succinylbenzoate => 2-Succinylbenzoyl-CoA. ATP + 2-Succinylbenzoate + CoA <=> AMP + Diphosphate + 2-Succinylbenzoyl-CoA (R04030, EC 6.2.1.26). Catalysed by o-succinylbenzoate---CoA ligase: AAE14 (120105727).
Step 6: 2-Succinylbenzoyl-CoA <=> 1,4-Dihydroxy-2-naphthoyl-CoA. 2-Succinylbenzoyl-CoA <=> 1,4-Dihydroxy-2-naphthoyl-CoA + H2O (R07263, EC 4.1.3.36). Catalysed by naphthoate synthase: 103715001, 103723461.
Step 7: 1,4-Dihydroxy-2-naphthoyl-CoA => 1,4-Dihydroxy-2-naphthoate. 1,4-Dihydroxy-2-naphthoyl-CoA + H2O <=> 1,4-Dihydroxy-2-naphthoate + CoA (R07262, EC 3.1.2.28). Catalysed by 1,4-dihydroxy-2-naphthoyl-CoA hydrolase: 103697400, 103698782, 103714726.
Step 8: 1,4-Dihydroxy-2-naphthoate => 2-Carboxy-1,4-naphthoquinone. Reaction R12254. No gene is listed for this step.
Step 9: 2-Carboxy-1,4-naphthoquinone + Phytyl diphosphate => 2-Phytyl-1,4-naphthoquinone. Phytyl diphosphate + 2-Carboxy-1,4-naphthoquinone <=> 2-Phytyl-1,4-naphthoquinone + Diphosphate + CO2 (R12255, EC 2.5.1.130). Catalysed by 2-carboxy-1,4-naphthoquinone phytyltransferase: ABC4 (103717960).
Step 10: 2-Phytyl-1,4-naphthoquinone => Demethylphylloquinol. 2-Phytyl-1,4-naphthoquinone + NADPH + H+ <=> Demethylphylloquinol + NADP+ (R11061, EC 1.6.5.12). Catalysed by demethylphylloquinone reductase: NDC1 (103723780).
Step 11: Demethylphylloquinol => Phylloquinol. Demethylphylloquinol + S-Adenosyl-L-methionine <=> Phylloquinol + S-Adenosyl-L-homocysteine (R04994, EC 2.1.1.329). Catalysed by demethylphylloquinol methyltransferase: MENG (103703803), 120107556.

Plastoquinone biosynthesis, homogentisate + solanesyl-PP => plastoquinol (module M00933, complete in this genome):
Step 1: Homogentisate + all-trans-Nonaprenyl diphosphate => 2-Methyl-6-solanyl-1,4-benzoquinol. Homogentisate + all-trans-Nonaprenyl diphosphate <=> 2-Methyl-6-solanyl-1,4-benzoquinol + Diphosphate + CO2 (R08782, EC 2.5.1.117). Catalysed by homogentisate solanesyltransferase: 103717661, 120105149.
Step 2: 2-Methyl-6-solanyl-1,4-benzoquinol => Plastoquinol-9. S-Adenosyl-L-methionine + 2-Methyl-6-solanyl-1,4-benzoquinol <=> S-Adenosyl-L-homocysteine + Plastoquinol-9 (R10709, EC 2.1.1.295). Catalysed by MPBQ/MSBQ methyltransferase: APG1.

Ubiquinone biosynthesis, eukaryotes, 4-hydroxybenzoate + polyprenyl-PP => ubiquinone (module M00128, partly present):
Step 1: 4-Hydroxybenzoate + all-trans-Polyprenyl diphosphate => 4-Hydroxy-3-polyprenylbenzoate. all-trans-Polyprenyl diphosphate + 4-Hydroxybenzoate <=> 4-Hydroxy-3-polyprenylbenzoate + Diphosphate (R05000, EC 2.5.1.39). Catalysed by 4-hydroxybenzoate polyprenyltransferase: PPT1 (103717016).
Step 2: 4-Hydroxy-3-polyprenylbenzoate => 3,4-Dihydroxy-5-polyprenylbenzoate. 4-Hydroxy-3-polyprenylbenzoate + 2 Reduced [2Fe-2S] ferredoxin + Oxygen + 2 H+ <=> 3,4-Dihydroxy-5-polyprenylbenzoate + 2 Oxidized [2Fe-2S] ferredoxin + H2O (R08770, EC 1.14.15.45). Catalysed by 4-hydroxy-3-polyprenylbenzoate 5-hydroxylase / 2-methoxy-6-polyprenylphenol 4-hydroxylase: 103702642, 120109002.
Step 3: 3,4-Dihydroxy-5-polyprenylbenzoate => 3-Methoxy-4-hydroxy-5-polyprenylbenzoate. 3,4-Dihydroxy-5-polyprenylbenzoate + S-Adenosyl-L-methionine <=> 3-Methoxy-4-hydroxy-5-polyprenylbenzoate + S-Adenosyl-L-homocysteine (R08771, EC 2.1.1.114). Catalysed by polyprenyldihydroxybenzoate methyltransferase / 3-demethylubiquinol 3-O-methyltransferase: COQ3 (103711036).
Step 4: 3-Methoxy-4-hydroxy-5-polyprenylbenzoate => 2-Polyprenyl-6-methoxyphenol. 3-Methoxy-4-hydroxy-5-polyprenylbenzoate <=> 2-Polyprenyl-6-methoxyphenol + CO2 (R08772, EC 4.1.1.130). Catalysed by 4-hydroxy-3-methoxy-5-polyprenylbenzoate decarboxylase: 103717171.
Step 5: 2-Polyprenyl-6-methoxyphenol => 2-Methoxy-6-all-trans-polyprenyl-1,4-benzoquinol. 2-Polyprenyl-6-methoxyphenol + 2 Reduced [2Fe-2S] ferredoxin + Oxygen + 2 H+ <=> 2-Methoxy-6-all-trans-polyprenyl-1,4-benzoquinol + 2 Oxidized [2Fe-2S] ferredoxin + H2O (R13426, EC 1.14.15.46). Catalysed by 4-hydroxy-3-polyprenylbenzoate 5-hydroxylase / 2-methoxy-6-polyprenylphenol 4-hydroxylase: 103702642, 120109002.
Step 6: 2-Methoxy-6-all-trans-polyprenyl-1,4-benzoquinol => 5-Methoxy-2-methyl-3-(all-trans-polyprenyl)benzene-1,4-diol. S-Adenosyl-L-methionine + 2-Methoxy-6-all-trans-polyprenyl-1,4-benzoquinol <=> S-Adenosyl-L-homocysteine + 5-Methoxy-2-methyl-3-(all-trans-polyprenyl)benzene-1,4-diol (R09737, EC 2.1.1.201). Catalysed by 2-methoxy-6-polyprenyl-1,4-benzoquinol methylase: 103713462.
Step 7: 5-Methoxy-2-methyl-3-(all-trans-polyprenyl)benzene-1,4-diol <=> 2-Polyprenyl-3-methyl-6-methoxy-1,4-benzoquinone. Reaction R13456. No gene is listed for this step.
Step 8: 2-Polyprenyl-3-methyl-6-methoxy-1,4-benzoquinone => 2-Polyprenyl-3-methyl-5-hydroxy-6-methoxy-1,4-benzoquinone. Reaction R13408. No gene is listed for this step.
Step 9: 2-Polyprenyl-3-methyl-5-hydroxy-6-methoxy-1,4-benzoquinone <=> Ubiquinone. 2-Polyprenyl-3-methyl-5-hydroxy-6-methoxy-1,4-benzoquinone + S-Adenosyl-L-methionine <=> Ubiquinone + S-Adenosyl-L-homocysteine (R08781, EC 2.1.1.64). Catalysed by polyprenyldihydroxybenzoate methyltransferase / 3-demethylubiquinol 3-O-methyltransferase: COQ3.

Further reactions:
* Phylloquinone => Phylloquinol. Phylloquinone + NADH + H+ <=> Phylloquinol + NAD+ (R03816, EC 1.6.5.2). Catalysed by NAD(P)H dehydrogenase (quinone): 103709877, 103707166, 103721714, 103697120, 103718449, 120108739, 120112445.
* Menaquinone => Menaquinol. Menaquinone + H+ + NADH <=> Menaquinol + NAD+ (R02964, EC 1.6.5.2). Catalysed by NAD(P)H dehydrogenase (quinone): 103709877, 103707166, 103721714, 103697120, 103718449, 120108739, 120112445.
* L-Tyrosine => 3-(4-Hydroxyphenyl)pyruvate. L-Tyrosine + 2-Oxoglutarate <=> 3-(4-Hydroxyphenyl)pyruvate + L-Glutamate (R00734, EC 2.6.1.5). Catalysed by tyrosine aminotransferase: 103702474, 103698735, 103719690.
* 3-(4-Hydroxyphenyl)pyruvate => Homogentisate. 3-(4-Hydroxyphenyl)pyruvate + Oxygen <=> Homogentisate + CO2 (R02521, EC 1.13.11.27). Catalysed by 4-hydroxyphenylpyruvate dioxygenase: PDS1 (103722365).
* 4-Coumarate => p-Coumaroyl-CoA. ATP + 4-Coumarate + CoA <=> AMP + Diphosphate + p-Coumaroyl-CoA (R01616, EC 6.2.1.12). Catalysed by 4-coumarate--CoA ligase: 103701563, 103707092, 103708041, ACOS5 (103720909), 103717120, 103718393, 103720770, 103705686, 103719869.
* 2-Hexaprenyl-3-methyl-5-hydroxy-6-methoxy-1,4-benzoquinone => Ubiquinone. 2-Hexaprenyl-3-methyl-5-hydroxy-6-methoxy-1,4-benzoquinone + S-Adenosyl-L-methionine <=> Ubiquinone-6 + S-Adenosyl-L-homocysteine (R02175, EC 2.1.1.64). Catalysed by polyprenyldihydroxybenzoate methyltransferase / 3-demethylubiquinol 3-O-methyltransferase: COQ3.
* trans-Cinnamate => 4-Coumarate. trans-Cinnamate + [Reduced NADPH---hemoprotein reductase] + Oxygen <=> 4-Coumarate + [Oxidized NADPH---hemoprotein reductase] + H2O (R02253, EC 1.14.14.91). Catalysed by trans-cinnamate 4-monooxygenase: 103702142, 103702256, 103722165, 103713131, 103706246, 103708914, 120110174.
* S-Adenosyl-L-methionine + 3-Demethylubiquinone-9 <=> S-Adenosyl-L-homocysteine + Ubiquinone-9 (R07235, EC 2.1.1.64). Catalysed by polyprenyldihydroxybenzoate methyltransferase / 3-demethylubiquinol 3-O-methyltransferase: COQ3.
* 2-Polyprenyl-6-methoxyphenol + Oxygen <=> 2-Polyprenyl-6-methoxy-1,4-benzoquinone + H2O (R08773, EC 1.14.13.-). Catalysed by 4-hydroxy-3-polyprenylbenzoate 5-hydroxylase / 2-methoxy-6-polyprenylphenol 4-hydroxylase: 103702642, 120109002.
* 2-Polyprenyl-6-methoxy-1,4-benzoquinone + S-Adenosyl-L-methionine <=> 2-Polyprenyl-3-methyl-6-methoxy-1,4-benzoquinone + S-Adenosyl-L-homocysteine (R08774). Catalysed by 2-methoxy-6-polyprenyl-1,4-benzoquinol methylase: 103713462.

Modules complete in this genome:
* Tocopherol/tocotorienol biosynthesis, homogentisate + phytyl/geranylgeranyl-PP => tocopherol/tocotorienol (M00112)
* Phylloquinone biosynthesis, chorismate (+ phytyl-PP) => phylloquinol (M00932)
* Plastoquinone biosynthesis, homogentisate + solanesyl-PP => plastoquinol (M00933)
